A KEGG organism pathway
Organism: Alcaligenes ammonioxydans (Prokaryotes > Bacteria > Betaproteobacteria > Alcaligenes)
Derived from the reference map by orthology, which does not show that the pathway is active here.

Reactions:
  Chloroacetaldehyde => Chloroacetic acid. Chloroacetaldehyde + NAD+ + H2O <=> Chloroacetic acid + NADH + H+ (R05286, EC 1.2.1.3). Catalysed by aldehyde dehydrogenase (NAD+): FE795_03425.
  trans-3-Chloro-2-propene-1-ol => trans-3-Chloroallyl aldehyde. trans-3-Chloro-2-propene-1-ol + NAD+ <=> trans-3-Chloroallyl aldehyde + NADH + H+ (R05233, EC 1.1.1.1). Catalysed by S-(hydroxymethyl)glutathione dehydrogenase / alcohol dehydrogenase: FE795_16305; alcohol dehydrogenase: FE795_04790.
  trans-3-Chloroallyl aldehyde => trans-3-Chloroacrylic acid. trans-3-Chloroallyl aldehyde + H2O <=> trans-3-Chloroacrylic acid + 2 H+ (R05237, EC 1.2.1.3). Catalysed by aldehyde dehydrogenase (NAD+): FE795_03425.
  cis-3-Chloro-2-propene-1-ol => cis-3-Chloroallyl aldehyde. cis-3-Chloro-2-propene-1-ol + NAD+ <=> cis-3-Chloroallyl aldehyde + NADH + H+ (R05234, EC 1.1.1.1). Catalysed by S-(hydroxymethyl)glutathione dehydrogenase / alcohol dehydrogenase: FE795_16305; alcohol dehydrogenase: FE795_04790.
  cis-3-Chloroallyl aldehyde => cis-3-Chloroacrylic acid. cis-3-Chloroallyl aldehyde + H2O <=> cis-3-Chloroacrylic acid + 2 H+ (R05238, EC 1.2.1.3). Catalysed by aldehyde dehydrogenase (NAD+): FE795_03425.

The pathway described above: Chloroalkane and chloroalkene degradation - Alcaligenes ammonioxydans
KEGG pathway aamm00625
Class: Metabolism > Xenobiotics biodegradation and metabolism
